L-lysine degradation via saccharopine pathway in Leptospira wolbachii serovar Codice str. CDC

Class: Amino-acid degradation. Proteins placed by automatic annotation (unreviewed entries).

Sub-pathway: glutaryl-CoA from L-lysine
Step 6 of 6: dihydrolipoyllysine-residue succinyltransferase (EC 2.3.1.61). Genes: sucB (LEP1GSC195_2254, R9A1R0)
  N(6)-[(R)-dihydrolipoyl]-L-lysyl-[protein] + succinyl-CoA = N(6)-[(R)-S(8)-succinyldihydrolipoyl]-L-lysyl-[protein] + CoA [RHEA:15213]
